Organism: Tumebacillus avium. Proteins placed by automatic annotation (unreviewed entries).

Sub-pathway: UDP from UMP (UMPK route)
Step 1 of 1: UMP kinase (EC 2.7.4.22). Genes: pyrH (CBW65_03210, A0A1Y0IL66), pyrH (CBW65_17110, A0A1Y0IPV5)
  UMP + ATP = UDP + ADP [RHEA:24400]

Sub-pathway: CTP from UDP
Step 2 of 2: CTP synthase (glutamine hydrolyzing) (EC 6.3.4.2). Genes: pyrG (CBW65_07800, A0A1Y0IKG8)
  UTP + L-glutamine + ATP + H2O = CTP + L-glutamate + ADP + phosphate + 2 H(+) [RHEA:26426]
  UTP + NH4(+) + ATP = CTP + ADP + phosphate + 2 H(+) [RHEA:16597]
  L-glutamine + H2O = L-glutamate + NH4(+) [RHEA:15889]

Pathway: CTP biosynthesis via de novo pathway (pyrimidine metabolism) in Tumebacillus avium.
